A KEGG organism pathway
Organism: Salmo salar (Atlantic salmon) (Eukaryotes > Animals > Fishes > other Teleostei)
Derived from the reference map by orthology, which does not show that the pathway is active here.

[Genes]
rbx1 (106601243): ring-box 1 [K03868; EC 2.3.2.32]
rbx1 (100136424): ring-box 1 [K03868; EC 2.3.2.32]
106604435: cullin-4B-like [K10609]
106574804: cullin-4A-like [K10609]
106575909: cullin-4A-like [K10609]
cul4b (100194954): cullin 4B [K10609]
DDB1 (106561926): DNA damage-binding protein 1-like [K10610]
ddb1 (100306841): DNA damage-binding protein 1 [K10610]
ddb2 (106584815): damage specific DNA binding protein 2 [K10140]
xpc (106572264): XPC complex subunit, DNA damage recognition and repair factor [K10838]
rad23aa (106601193): UV excision repair protein RAD23 homolog A-like [K10839]
106568459: UV excision repair protein RAD23 homolog B-like [K10839]
106573817: UV excision repair protein RAD23 homolog B-like [K10839]
106613684: UV excision repair protein RAD23 homolog B-like [K10839]
rad23b (100196790): UV excision repair protein RAD23 homolog A [K10839]
106604249: caltractin-like [K10840]
106612201: caltractin-like [K10840]
ercc8 (106580591): ERCC excision repair 8, CSA ubiquitin ligase complex subunit [K10570]
ercc6 (106576868): ERCC excision repair 6, chromatin remodeling factor [K10841]
uvssa (106612004): UV stimulated scaffold protein A [K23720]
polr2a (106577550): DNA-directed RNA polymerase II subunit RPB1 [K03006; EC 2.7.7.6]
106608676: DNA-directed RNA polymerase II subunit RPB1-like [K03006; EC 2.7.7.6]
106604641: DNA-directed RNA polymerase II subunit RPB2 [K03010; EC 2.7.7.6]
rpb2 (100380395): DNA-directed RNA polymerase II subunit RPB2 [K03010; EC 2.7.7.6]
polr2c (100196851): polymerase (RNA) II (DNA directed) polypeptide C [K03011]
106612892: DNA-directed RNA polymerase II subunit RPB4 [K03012]
rpb4 (100286604): DNA-directed RNA polymerase II subunit RPB4 [K03012]
RPAB1 (106569462): DNA-directed RNA polymerases I, II, and III subunit RPABC1 [K03013]
polr2eb (106573578): DNA-directed RNA polymerases I, II, and III subunit RPABC1-like [K03013]
RPAB2 (106601222): DNA-directed RNA polymerases I, II, and III subunit RPABC2 [K03014]
RPAB2 (106607142): DNA-directed RNA polymerases I, II, and III subunit RPABC2-like [K03014]
RPB7 (106604162): DNA-directed RNA polymerase II subunit RPB7-like [K03015]
RPB7 (106612273): DNA-directed RNA polymerase II subunit RPB7 [K03015]
polr2h (100286712): RNA polymerase II subunit H [K03016]
RPAB5 (106562324): DNA-directed RNA polymerases I, II, and III subunit RPABC5 [K03007]
polr2l (106587512): DNA-directed RNA polymerases I, II, and III subunit RPABC5 [K03007]
RPAB4 (106570789): DNA-directed RNA polymerases I, II, and III subunit RPABC4-like [K03009]
RPAB4 (106589136): DNA-directed RNA polymerases I, II, and III subunit RPABC4 [K03009]
106603417: DNA-directed RNA polymerase II subunit RPB11-a-like [K03008]
polr2j (106567670): DNA-directed RNA polymerase II subunit RPB11-a [K03008]
polr2m (100195472): RNA polymerase II subunit M [K21987]
cdk7 (106585021): cyclin dependent kinase 7 [K02202; EC 2.7.11.22, 2.7.11.23]
mnat1 (106610973): MNAT1, CDK activating kinase assembly factor [K10842]
ccnh (100194548): cyclin H [K06634]
ercc3 (106574914): ERCC excision repair 3, TFIIH core complex helicase subunit [K10843; EC 5.6.2.4]
ercc2 (100194910): ERCC excision repair 2, TFIIH core complex helicase subunit [K10844; EC 5.6.2.3]
gtf2h5 (100196269): general transcription factor IIH subunit 5 [K10845]
gtf2h1 (106561818): general transcription factor IIH subunit 1 [K03141]
gtf2h1 (106584761): general transcription factor IIH subunit 1-like [K03141]
gtf2h2 (100196672): general transcription factor IIE, polypeptide 2-2 [K03142]
gtf2h3 (106585289): general transcription factor IIH subunit 3 [K03143]
gtf2h4 (106570683): general transcription factor IIH subunit 4 [K03144]
xpa (106602590): XPA, DNA damage recognition and repair factor [K10847]
xpa (100196840): xeroderma pigmentosum, complementation group A [K10847]
106612933: replication protein A 70 kDa DNA-binding subunit-like [K07466]
rfa1 (100196763): Replication protein A 70 kDa DNA-binding subunit [K07466]
rpa2 (106583294): replication protein A2 [K10739]
106605109: replication protein A 32 kDa subunit-like [K10739]
106588659: replication protein A 32 kDa subunit-like [K10739]
RFA3 (106570310): replication protein A 14 kDa subunit-like [K10740]
rpa3 (106588685): replication protein A3 [K10740]
ercc4 (106589551): ERCC excision repair 4, endonuclease catalytic subunit [K10848; EC 3.1.-.-]
ercc1 (100286713): ERCC excision repair 1, endonuclease non-catalytic subunit [K10849]
pold1 (100380397): DNA polymerase delta catalytic subunit [K02327; EC 2.7.7.7]
106601920: DNA polymerase delta catalytic subunit-like [K02327; EC 2.7.7.7]
106606382: DNA polymerase delta catalytic subunit-like [K02327; EC 2.7.7.7]
pold2 (100217344): DNA polymerase delta 2, accessory subunit [K02328]
pold3 (100194857): DNA polymerase delta 3, accessory subunit [K03504]
pold4 (100286685): DNA polymerase delta 4, accessory subunit [K03505]
pole (106580112): DNA polymerase epsilon, catalytic subunit [K02324; EC 2.7.7.7]
pole2 (106610881): DNA polymerase epsilon 2, accessory subunit [K02325; EC 2.7.7.7]
pole3 (100286640): DNA polymerase epsilon 3, accessory subunit [K02326; EC 2.7.7.7]
DPOE4 (106613703): DNA polymerase epsilon subunit 4-like [K03506; EC 2.7.7.7]
pole4 (100195891): DNA polymerase epsilon subunit 4 [K03506; EC 2.7.7.7]
PCNA (106580445): proliferating cell nuclear antigen-like [K04802]
PCNA (106585071): proliferating cell nuclear antigen [K04802]
rfc1 (106594440): replication factor C subunit 1 [K10754]
rfc2 (100196285): replication factor C (activator 1) 2 [K10755]
rfc4 (100195740): replication factor C subunit 4 [K10755]
rfc3 (106604018): replication factor C subunit 3 [K10756]
rfc5 (100196545): replication factor C (activator 1) 5 [K10756]
rfc5 (106585245): replication factor C subunit 5 [K10756]
lig1 (106569579): DNA ligase 1 [K10747; EC 6.5.1.1, 6.5.1.6, 6.5.1.7]

Name of this pathway: Nucleotide excision repair - Salmo salar (Atlantic salmon)
KEGG pathway sasa03420
Class: Genetic Information Processing > Replication and repair

Nucleotide excision repair (NER) is a mechanism to recognize and repair bulky DNA damage caused by compounds, environmental carcinogens, and exposure to UV-light. In humans hereditary defects in the NER pathway are linked to at least three diseases: xeroderma pigmentosum (XP), Cockayne syndrome (CS), and trichothiodystrophy (TTD). The repair of damaged DNA involves at least 30 polypeptides within two different sub-pathways of NER known as transcription-coupled repair (TCR-NER) and global genome repair (GGR-NER). TCR refers to the expedited repair of lesions located in the actively transcribed strand of genes by RNA polymerase II (RNAP II). In GGR-NER the first step of damage recognition involves XPC-hHR23B complex together with XPE complex (in prokaryotes, uvrAB complex). The following steps of GGR-NER and TCR-NER are similar.

[Related pathways]
RNA polymerase; Ubiquitin mediated proteolysis
